Generation of precursor metabolites and energy

Organism: Triticum aestivum
Source: Plant Reactome R-TAE-2961031; GO: generation of precursor metabolites and energy (GO:0006091)

Inferred computationally, by protein orthology, from the curated rice pathway; names of forms and residue numbers follow that pathway's proteins.

Parent pathway: Metabolism and regulation
Sub-pathways:
- Mitochondrial pyruvate metabolism
- TCA cycle (plant)

Participating genes (sub-pathways included) (61): LOC100682506, LOC123042750, LOC123043482, LOC123044441, LOC123044662, LOC123044809, LOC123044980, LOC123045761, LOC123050789, LOC123051135, LOC123051342, LOC123052304, LOC123063298, LOC123069208, LOC123070231, LOC123072275, LOC123078683, LOC123080506, LOC123085815, LOC123097526, LOC123105863, LOC123106994, LOC123108104, LOC123124739, LOC123127591, LOC123137328, LOC123139919, LOC123144694, LOC123144854, LOC123146225, LOC123147503, LOC123147663, LOC123164266, LOC123180227, LOC123183216, LOC123186578, LOC123186692, LOC123187089, LOC123187295, LOC123188104, LOC123188416, LOC123188587, LOC123188780, LOC123189536, TraesCS1A02G066400, TraesCS1B02G190400, TraesCS1D02G164800, TraesCS2B02G053600, TraesCS2B02G614600, TraesCS2D02G226500, TraesCS2D02G234500, TraesCS2D02G255500, TraesCS3A02G234800, TraesCS4B02G335100, TraesCS5B02G193400, TraesCS6A02G167300, TraesCS6A02G198200, TraesCS6B02G194700, TraesCS6B02G235000, TraesCS6D02G155800, TraesCS6D02G183400